A KEGG organism pathway
Organism: Rattus norvegicus (rat) (Eukaryotes > Animals > Mammals > Rodents)
Projected from a reference pathway through KEGG orthologs, so not all of it need apply to this organism.

Interactions and regulation
  Egf activates Egfr group (Egfr, Pdgfrb, Insr, Pdgfra, Kit).
  Egfr group activates Grb2, Shc3 group (Shc3, Shc2, Shc4, Shc1), Gab1/Gab2, Ptpn11 and Pik3ca group (Pik3ca, Pik3r1, Pik3r2, Pik3cd, Pik3r3, Pik3cb).
  Shc3 group activates Sos1/Sos2.
  Sos1/Sos2 activates Kras group (Kras, Nras, Mras, Hras, Rras, Rras2).
  Kras group activates Ralgds.
  Ralgds activates Ralb/Rala.
  Ralb/Rala activates Pld1/Pld2.
  Pld1/Pld2 activates Phosphatidate.
  Phosphatidate activates Mtor, Sphk1/Sphk2, Raf1 and Pip5k1b/Pip5k1c/Pip5k1a.
  Raf1 activates Map2k1/Map2k2 by phosphorylation.
  Map2k1/Map2k2 activates Mapk1/Mapk3 by phosphorylation.
  Sphk1/Sphk2 activates Sphingosine 1-phosphate.
  Pip5k1b/Pip5k1c/Pip5k1a activates 1-Phosphatidyl-D-myo-inositol 4,5-bisphosphate.
  1-Phosphatidyl-D-myo-inositol 4,5-bisphosphate activates Pld1/Pld2.
  Grb2 activates Sos1/Sos2.
  Ptpn11 activates Sos1/Sos2.
  Gab1/Gab2 activates Sos1/Sos2.
  Pik3ca group activates Phosphatidylinositol-3,4,5-trisphosphate.
  Phosphatidylinositol-3,4,5-trisphosphate activates Akt1/Akt2/Akt3, Arf1/Arf6 and Rhoa/Rhoal1.
  Akt1/Akt2/Akt3 inhibits Tsc2/Tsc1 by phosphorylation.
  Tsc2/Tsc1 inhibits Rheb.
  Rheb activates Mtor.
  Rhoa/Rhoal1 activates Pld1/Pld2.
  Arf1/Arf6 activates Pld1/Pld2.
  Pdgfb group (Pdgfb, Pdgfa, Pdgfd, Pdgfc) activates Egfr group.
  Kitlg activates Egfr group.
  Ins1/Ins2 activates Egfr group.
  Plcg1/Plcg2 activates D-myo-Inositol 1,4,5-trisphosphate and Diacylglycerol.
  Diacylglycerol activates Prkca.
  Prkca activates Pld1/Pld2.
  F2 activates Avpr1b group (Avpr1b, Lpar1, Agtr1a, Grm1, Grm2, Grm3, Grm4, Grm5, Grm6, Avpr1a, Avpr2, F2r, Ptgfr, Cxcr2, Lpar4, Lpar2, Lpar5, Cxcr1, Grm8, Lpar3, Lpar6, Agtr1b, Grm7).
  Avpr1b group indirectly activates Plcb1 group (Plcb1, Plcb4, Plcb3, Plcb2).
  Avpr1b group activates Gna12, Gna13 and Gnas.
  Gna12 activates Ptk2b.
  Ptk2b activates Rhoa/Rhoal1.
  Plcb1 group activates Diacylglycerol.
  Gnas activates Adcy6 group (Adcy6, Adcy8, Adcy9, Adcy1, Adcy4, Adcy3, Adcy5, Adcy2, Adcy7).
  Adcy6 group activates 3',5'-Cyclic AMP.
  3',5'-Cyclic AMP activates Rapgef4/Rapgef3.
  Rapgef4/Rapgef3 activates Rras/Rras2.
  Rras/Rras2 activates Pld1/Pld2.
  Gna13 activates Pik3cg/Pik3r5/Pik3r6.
  Pik3cg/Pik3r5/Pik3r6 activates Phosphatidylinositol-3,4,5-trisphosphate.
  Phosphatidylinositol-3,4,5-trisphosphate activates Cyth1 group (Cyth1, Cyth2, Cyth3, Cyth4).
  Cyth1 group activates Arf1.
  Arf1 activates Pld1/Pld2.
  Agt activates Avpr1b group.
  Fcer1a/Ms4a2/Fcer1g activates Fyn and Syk.
  Fyn activates Gab2 by phosphorylation.
  Gab2 activates Pik3ca group.
  Syk activates Gab2 by phosphorylation.
  Avp activates Avpr1b group.
  Prostaglandin F2alpha activates Avpr1b group.
  1-Acyl-sn-glycerol 3-phosphate activates Avpr1b group.
  L-Glutamate activates Avpr1b group.

Genes
  Egf (25313): pro-epidermal growth factor precursor [K04357]
  Pdgfa (25266): platelet-derived growth factor subunit A precursor [K04359]
  Pdgfb (24628): platelet-derived growth factor subunit B precursor [K17386]
  Pdgfc (79429): platelet-derived growth factor C precursor [K05450]
  Pdgfd (66018): platelet-derived growth factor D precursor [K05450]
  Kitlg (60427): kit ligand isoform 1 precursor [K05461]
  Ins2 (24506): insulin-2 preproprotein [K04526]
  Ins1 (24505): insulin-1 preproprotein [K04526]
  Egfr (24329): epidermal growth factor receptor precursor [K04361; EC 2.7.10.1]
  Pdgfra (25267): platelet-derived growth factor receptor alpha precursor [K04363; EC 2.7.10.1]
  Pdgfrb (24629): platelet-derived growth factor receptor beta precursor [K05089; EC 2.7.10.1]
  Kit (64030): mast/stem cell growth factor receptor Kit precursor [K05091; EC 2.7.10.1]
  Insr (24954): insulin receptor preproprotein [K04527; EC 2.7.10.1]
  Grb2 (81504): growth factor receptor-bound protein 2 [K04364]
  Gab1 (361388): GRB2-associated-binding protein 1 [K09593]
  Gab2 (84477): GRB2-associated-binding protein 2 [K08091]
  Shc1 (85385): SHC-transforming protein 1 isoform b [K06279]
  Shc2 (314612): SHC-transforming protein 2 [K17447]
  Shc3 (114858): SHC-transforming protein 3 [K17448]
  Shc4 (679845): SHC-transforming protein 4 [K17449]
  Ptpn11 (25622): tyrosine-protein phosphatase non-receptor type 11 isoform 2 [K07293; EC 3.1.3.48]
  Sos2 (85384): son of sevenless homolog 2 [K03099]
  Sos1 (313845): son of sevenless homolog 1 [K03099]
  Hras (293621): GTPase HRas [K02833]
  Hrasl1 (367858): GTPase HRas [K02833]
  Kras (24525): GTPase KRas [K07827]
  Nras (24605): GTPase NRas [K07828]
  Mras (25482): ras-related protein M-Ras [K07831]
  Rras (361568): ras-related protein R-Ras [K07829]
  Rras2 (365355): ras-related protein R-Ras2 [K07830]
  Ralgds (29622): ral guanine nucleotide dissociation stimulator [K08732]
  Rala (81757): ras-related protein Ral-A [K07834]
  Ralb (116546): ras-related protein Ral-B [K07835]
  Pik3cb (85243): phosphatidylinositol 4,5-bisphosphate 3-kinase catalytic subunit beta isoform [K00922; EC 2.7.1.153]
  Pik3ca (170911): phosphatidylinositol 4,5-bisphosphate 3-kinase catalytic subunit alpha isoform [K00922; EC 2.7.1.153]
  Pik3cd (366508): phosphatidylinositol 4,5-bisphosphate 3-kinase catalytic subunit delta isoform [K00922; EC 2.7.1.153]
  Pik3r1 (25513): phosphatidylinositol 3-kinase regulatory subunit alpha [K02649]
  Pik3r3 (60664): phosphatidylinositol 3-kinase regulatory subunit gamma [K02649]
  Pik3r2 (29741): phosphatidylinositol 3-kinase regulatory subunit beta [K02649]
  Akt1 (24185): RAC-alpha serine/threonine-protein kinase [K04456; EC 2.7.11.1]
  Akt2 (25233): RAC-beta serine/threonine-protein kinase [K04456; EC 2.7.11.1]
  Akt3 (29414): RAC-gamma serine/threonine-protein kinase [K04456; EC 2.7.11.1]
  Tsc1 (60445): hamartin [K07206]
  Tsc2 (24855): tuberin [K07207]
  Rheb (26954): GTP-binding protein Rheb [K07208]
  Mtor (56718): serine/threonine-protein kinase mTOR [K07203; EC 2.7.11.1]
  Rhoa (117273): transforming protein RhoA [K04513]
  Rhoal1 (297173): ras homolog gene family, member A [K04513]
  Arf1 (64310): ADP-ribosylation factor 1 [K07937]
  Arf2 (79119): ADP-ribosylation factor 2 [K07937]
  Arf6 (79121): ADP-ribosylation factor 6 [K07941]
  Plcg1 (25738): 1-phosphatidylinositol 4,5-bisphosphate phosphodiesterase gamma-1 [K01116; EC 3.1.4.11]
  Plcg2 (29337): 1-phosphatidylinositol 4,5-bisphosphate phosphodiesterase gamma-2 [K05859; EC 3.1.4.11]
  Fcer1a (25047): high affinity immunoglobulin epsilon receptor subunit alpha precursor [K08089]
  Ms4a2 (25316): high affinity immunoglobulin epsilon receptor subunit beta [K08090]
  Fcer1g (25441): high affinity immunoglobulin epsilon receptor subunit gamma precursor [K07983]
  Fyn (25150): tyrosine-protein kinase Fyn [K05703; EC 2.7.10.2]
  Syk (25155): tyrosine-protein kinase SYK [K05855; EC 2.7.10.2]
  Prkca (24680): protein kinase C alpha type [K02677; EC 2.7.11.13]
  Pld2 (25097): phospholipase D2 [K01115; EC 3.1.4.4]
  Pld1 (25096): phospholipase D1 [K01115; EC 3.1.4.4]
  Pla2g4e (296091): cytosolic phospholipase A2 epsilon isoform X1 [K16342; EC 3.1.1.4]
  Pla2g4a (24653): cytosolic phospholipase A2 [K16342; EC 3.1.1.4]
  Pla2g4b (311341): cytosolic phospholipase A2 beta [K16342; EC 3.1.1.4]
  Pla2g4d (691905): cytosolic phospholipase A2 delta [K16342; EC 3.1.1.4]
  Pla2g4f (691907): cytosolic phospholipase A2 zeta [K16342; EC 3.1.1.4]
  Pla2g4c (691810): phospholipase A2, group IVC [K16342; EC 3.1.1.4]
  Agpat1 (406165): 1-acyl-sn-glycerol-3-phosphate acyltransferase alpha [K13509; EC 2.3.1.51]
  Agpat2 (311821): 1-acyl-sn-glycerol-3-phosphate acyltransferase beta precursor [K13509; EC 2.3.1.51]
  Agpat3 (294324): 1-acyl-sn-glycerol-3-phosphate acyltransferase gamma [K13523; EC 2.3.1.51, 2.3.1.-]
  Agpat4 (170919): 1-acyl-sn-glycerol-3-phosphate acyltransferase delta [K13523; EC 2.3.1.51, 2.3.1.-]
  Agpat5 (306582): 1-acyl-sn-glycerol-3-phosphate acyltransferase epsilon [K19007; EC 2.3.1.51]
  Sphk2 (308589): sphingosine kinase 2 [K04718; EC 2.7.1.91]
  Sphk1 (170897): sphingosine kinase 1 isoform b [K04718; EC 2.7.1.91]
  Raf1 (24703): RAF proto-oncogene serine/threonine-protein kinase [K04366; EC 2.7.11.1]
  Map2k1 (170851): dual specificity mitogen-activated protein kinase kinase 1 [K04368; EC 2.7.12.2]
  Map2k2 (58960): dual specificity mitogen-activated protein kinase kinase 2 [K04369; EC 2.7.12.2]
  Mapk1 (116590): mitogen-activated protein kinase 1 [K04371; EC 2.7.11.24]
  Mapk3 (50689): mitogen-activated protein kinase 3 [K04371; EC 2.7.11.24]
  Pip5k1b (309419): phosphatidylinositol 4-phosphate 5-kinase type-1 beta [K00889; EC 2.7.1.68]
  Pip5k1c (314641): phosphatidylinositol 4-phosphate 5-kinase type-1 gamma isoform c [K00889; EC 2.7.1.68]
  Pip5k1a (365865): phosphatidylinositol 4-phosphate 5-kinase type-1 alpha [K00889; EC 2.7.1.68]
  Dgkz (81821): diacylglycerol kinase zeta [K00901; EC 2.7.1.107]
  Dgkg (25666): diacylglycerol kinase gamma [K00901; EC 2.7.1.107]
  Dgkb (54248): diacylglycerol kinase beta [K00901; EC 2.7.1.107]
  Dgka (140866): diacylglycerol kinase alpha [K00901; EC 2.7.1.107]
  Dgki (688705): diacylglycerol kinase iota [K00901; EC 2.7.1.107]
  Dgkh (361076): diacylglycerol kinase eta isoform X3 [K00901; EC 2.7.1.107]
  Dgkd (368088): diacylglycerol kinase delta isoform X1 [K00901; EC 2.7.1.107]
  Dgke (497978): diacylglycerol kinase epsilon [K00901; EC 2.7.1.107]
  Dgkq (100361138): diacylglycerol kinase theta [K00901; EC 2.7.1.107]
  Dgkk (367745): diacylglycerol kinase kappa [K00901; EC 2.7.1.107]
  Plpp1 (64369): phospholipid phosphatase 1 [K01080; EC 3.1.3.4, 3.1.3.113, 3.1.3.114, 3.1.3.115]
  Plpp2 (246115): phospholipid phosphatase 2 [K01080; EC 3.1.3.4, 3.1.3.113, 3.1.3.114, 3.1.3.115]
  Plpp3 (192270): phospholipid phosphatase 3 [K01080; EC 3.1.3.4, 3.1.3.113, 3.1.3.114, 3.1.3.115]
  F2 (29251): prothrombin precursor [K01313; EC 3.4.21.5]
  Agt (24179): angiotensinogen precursor [K09821]
  Avp (24221): vasopressin-neurophysin 2-copeptin preproprotein [K05242]
  Agtr1a (24180): type-1A angiotensin II receptor [K04166]
  Agtr1b (81638): type-1B angiotensin II receptor [K04166]
  F2r (25439): proteinase-activated receptor 1 precursor [K03914]
  Grm1 (24414): metabotropic glutamate receptor 1 isoform alpha precursor [K04603]
  Grm2 (24415): metabotropic glutamate receptor 2 precursor [K04605]
  Grm3 (24416): metabotropic glutamate receptor 3 precursor [K04606]
  Grm4 (24417): metabotropic glutamate receptor 4 precursor [K04607]
  Grm5 (24418): metabotropic glutamate receptor 5 precursor [K04604]
  Grm6 (24419): metabotropic glutamate receptor 6 precursor [K04608]
  Grm7 (81672): metabotropic glutamate receptor 7 precursor [K04609]
  Grm8 (60590): metabotropic glutamate receptor 8 precursor [K04610]
  Avpr1a (25107): vasopressin V1a receptor [K04226]
  Avpr1b (100909648): vasopressin V1b receptor [K04227]
  Avpr2 (25108): vasopressin V2 receptor [K04228]
  Lpar1 (116744): lysophosphatidic acid receptor 1 [K04289]
  Lpar2 (498609): lysophosphatidic acid receptor 2 [K04291]
  Lpar3 (66025): lysophosphatidic acid receptor 3 [K04294]
  Lpar4 (302378): lysophosphatidic acid receptor 4 [K04275]
  Lpar5 (500317): lysophosphatidic acid receptor 5 [K08390]
  Lpar6 (691774): lysophosphatidic acid receptor 6 [K04273]
  Ptgfr (25652): prostaglandin F2-alpha receptor [K04262]
  Cxcr1 (54258): C-X-C chemokine receptor type 1 [K04175]
  Cxcr2 (29385): C-X-C chemokine receptor type 2 [K05050]
  Plcb1 (24654): 1-phosphatidylinositol 4,5-bisphosphate phosphodiesterase beta-1 [K05858; EC 3.1.4.11]
  Plcb3 (29322): 1-phosphatidylinositol 4,5-bisphosphate phosphodiesterase beta-3 [K05858; EC 3.1.4.11]
  Plcb2 (85240): 1-phosphatidylinositol 4,5-bisphosphate phosphodiesterase beta-2 [K05858; EC 3.1.4.11]
  Plcb4 (25031): 1-phosphatidylinositol 4,5-bisphosphate phosphodiesterase beta-4 [K05858; EC 3.1.4.11]
  Gna12 (81663): guanine nucleotide-binding protein subunit alpha-12 [K04346]
  Ptk2b (50646): protein-tyrosine kinase 2-beta [K05871; EC 2.7.10.2]
  Gna13 (303634): guanine nucleotide-binding protein subunit alpha-13 [K04639]
  Pik3cg (298947): phosphatidylinositol-4,5-bisphosphate 3-kinase catalytic subunit gamma isoform [K00922, K21289; EC 2.7.1.153, 2.7.1.153]
  Pik3r5 (497931): phosphoinositide 3-kinase regulatory subunit 5 [K02649, K21290]
  Pik3r6 (497932): phosphoinositide 3-kinase regulatory subunit 6 [K21290]
  Cyth1 (116691): cytohesin-1 [K18441]
  Cyth2 (116692): cytohesin-2 [K18441]
  Cyth3 (116693): cytohesin-3 [K18441]
  Cyth4 (500906): cytohesin-4 [K18441]
  Gnas (24896): SCG6 (secretogranin VI) isoform SCG6 precursor [K04632]
  Adcy1 (305509): adenylate cyclase type 1 [K08041; EC 4.6.1.1]
  Adcy2 (81636): adenylate cyclase type 2 [K08042; EC 4.6.1.1]
  Adcy3 (64508): adenylate cyclase type 3 [K08043; EC 4.6.1.1]
  Adcy4 (54223): adenylate cyclase type 4 [K08044; EC 4.6.1.1]
  Adcy5 (64532): adenylate cyclase type 5 [K08045; EC 4.6.1.1]
  Adcy6 (25289): adenylate cyclase type 6 isoform 2 [K08046; EC 4.6.1.1]
  Adcy7 (84420): adenylate cyclase type 7 [K08047; EC 4.6.1.1]
  Adcy8 (29241): adenylate cyclase type 8 [K08048; EC 4.6.1.1]
  Adcy9 (302950): adenylate cyclase type 9 [K08049; EC 4.6.1.1]
  Rapgef3 (59326): rap guanine nucleotide exchange factor 3 [K08014]
  Rapgef4 (252857): rap guanine nucleotide exchange factor 4 [K04351]
  Dnm1 (140694): dynamin-1 [K01528; EC 3.6.5.5]
  Dnm3 (171574): dynamin-3 [K01528; EC 3.6.5.5]
  Dnm2 (25751): dynamin-2 [K23484; EC 3.6.5.5]

The pathway described above: Phospholipase D signaling pathway - Rattus norvegicus (rat)
KEGG pathway rno04072
Class: Environmental Information Processing > Signal transduction

Phospholipase D (PLD) is an essential enzyme responsible for the production of the lipid second messenger phosphatidic acid (PA), which is involved in fundamental cellular processes, including membrane trafficking, actin cytoskeleton remodeling, cell proliferation and cell survival. PLD activity can be stimulated by a large number of cell surface receptors and is elaborately regulated by intracellular factors, including protein kinase C isoforms, small GTPases of the ARF, Rho and Ras families and the phosphoinositide, phosphatidylinositol 4,5-bisphosphate (PIP2). The PLD-produced PA activates signaling proteins and acts as a node within the membrane to which signaling proteins translocate. Several signaling proteins, including Raf-1 and mTOR, directly bind PA to mediate translocation or activation, respectively.
